MapMan bin: Phytohormone action > ethylene > perception and signal transduction > signal transducer (EIN2)
Species: Cucumis sativus L.
Database: MapMan bin assignment (PLAZA 5.0)
Identifier: 11.5.2.6
Parent bin: Phytohormone action > ethylene > perception and signal transduction

Genes assigned to this bin (1):
- CsaV3_6G039650
